Transport in Bacillus acidiceler DSM 18954
Subsystem of EMBL GEMs Bacillus acidiceler DSM 18954, a genome-scale metabolic model of Bacillus acidiceler DSM 18954. It holds 108 reactions and 127 genes.
The model file names no subsystems; reactions are grouped by the subsystem or pathway that their identifiers have in BiGG, VMH, KEGG or MetaCyc, so a group may be only a fragment of its pathway.

1. 2  hydroxymethyl phenol transport inout via proton symport
   H+ [extracellular space] + 2 Hydroxymethyl phenol [extracellular space] <=> H+ [cytosol] + 2 Hydroxymethyl phenol [cytosol]

2. 2 Phosphoglycolate transport inout via proton symport
   H+ [extracellular space] + 2-Phosphoglycolate [extracellular space] <=> 2-Phosphoglycolate [cytosol] + H+ [cytosol]

3. 3  AMP transport inout via proton symport
   3'-AMP [extracellular space] + H+ [extracellular space] <=> H+ [cytosol] + 3'-AMP [cytosol]

4. 3  CMP transport in via proton symport
   3'-cmp [extracellular space] + H+ [extracellular space] <=> H+ [cytosol] + 3'-cmp [cytosol]

5. Guanosine 3  phsophate transport inout via proton symport
   3'-GMP [extracellular space] + H+ [extracellular space] <=> H+ [cytosol] + 3'-GMP [cytosol]

6. 3  UMP transport in via proton symport
   3'-UMP [extracellular space] + H+ [extracellular space] <=> H+ [cytosol] + 3'-UMP [cytosol]

7. L arabinitol transport via passive diffusion
   L Arabinitol [extracellular space] <=> L Arabinitol [cytosol]

8. N-Acetyl-D-glucosamine transport via PEP:Pyr PTS
   Phosphoenolpyruvate [cytosol] + N-Acetyl-D-glucosamine [extracellular space] => N-Acetyl-D-glucosamine 6-phosphate [cytosol] + Pyruvate [cytosol]
   Genes: B6K90_RS16740 [WP_025568635_1] and nagE [WP_088013869_1] and ptsP [WP_088013901_1]

9. Adenosine transport in via proton symport
   Adenosine [extracellular space] + H+ [extracellular space] => Adenosine [cytosol] + H+ [cytosol]
   Genes: B6K90_RS17330 [WP_088014016_1]

10. Agmatine/putrescine antiporter (periplasm)
   Putrescine [cytosol] + Agmatine [periplasm] <=> Agmatine [cytosol] + Putrescine [periplasm]
   Genes: B6K90_RS16235 [WP_088013814_1]

11. L-arabinose transport via proton symport
   L-Arabinose [extracellular space] + H+ [extracellular space] <=> L-Arabinose [cytosol] + H+ [cytosol]
   Genes: WP_088013629.1

12. Arbutin transport via PEPPyr PTS
   Phosphoenolpyruvate [cytosol] + Arbutin [extracellular space] => Arbutin 6-phosphate [cytosol] + Pyruvate [cytosol]
   Genes: B6K90_RS16740 [WP_025568635_1] and B6K90_RS12960 [WP_088013193_1] and ptsP [WP_088013901_1]

13. Beta Alanine transport in via proton symport
   Beta-Alanine [extracellular space] + H+ [extracellular space] => Beta-Alanine [cytosol] + H+ [cytosol]
   Genes: B6K90_RS15890 [WP_088013741_1]

14. R R  butanediol transport
   R R 2 3 Butanediol [cytosol] <=> R R 2 3 Butanediol [extracellular space]

15. Butanesulfonate transport via ABC system
   ATP [cytosol] + H2O [cytosol] + Butanesulfonate [extracellular space] => ADP [cytosol] + H+ [cytosol] + Phosphate [cytosol] + Butanesulfonate [cytosol]

16. Calcium efflux  via ABC system, EC 3.6.3, 3.6.3.8
   ATP [cytosol] + Calcium [cytosol] + H2O [cytosol] => ADP [cytosol] + H+ [cytosol] + Phosphate [cytosol] + Calcium [extracellular space]
   Genes: B6K90_RS11935 [WP_088012994_1]

17. Calcium transport inout via proton antiporter
   Calcium [cytosol] + H+ [extracellular space] <=> H+ [cytosol] + Calcium [extracellular space]
   Genes: cax [WP_088013357_1]

18. Cadmium transport out via ABC system, EC 3.6.3.46
   ATP [cytosol] + Cadmium [cytosol] + H2O [cytosol] => ADP [cytosol] + H+ [cytosol] + Phosphate [cytosol] + Cadmium [extracellular space]
   Genes: B6K90_RS07790 [WP_088012170_1] or B6K90_RS13420 [WP_088013279_1]

19. Cellobiose transport via PEP:Pyr PTS
   Phosphoenolpyruvate [cytosol] + Cellobiose [extracellular space] => Pyruvate [periplasm] + 6pgg c [cytosol]
   Genes: B6K90_RS17700 [WP_088014092_1]

20. Choline transport via ABC system
   ATP [cytosol] + H2O [cytosol] + Choline [extracellular space] => ADP [cytosol] + Choline [cytosol] + H+ [cytosol] + Phosphate [cytosol]
   Genes: B6K90_RS05335 [WP_088011702_1] and B6K90_RS05340 [WP_088011703_1]

21. Chloride transport via proton antiport (2:1) (periplasm)
   H+ [cytosol] + 2 Chloride [extracellular space] <=> 2 Chloride [cytosol] + H+ [extracellular space]

22. Cobalt transport via ABC system
   ATP [cytosol] + H2O [cytosol] + Co2+ [extracellular space] => ADP [cytosol] + Co2+ [cytosol] + H+ [cytosol] + Phosphate [cytosol]
   Genes: cbiQ [WP_088014594_1] and B6K90_RS20475 [WP_088014595_1] and B6K90_RS20480 [WP_088014596_1]

23. L-carnitine transport via ABC system
   ATP [cytosol] + H2O [cytosol] + L-Carnitine [extracellular space] => ADP [cytosol] + L-Carnitine [cytosol] + H+ [cytosol] + Phosphate [cytosol]
   Genes: B6K90_RS05335 [WP_088011702_1] and B6K90_RS05340 [WP_088011703_1]

24. Chromate transport out via proton antiport
   H+ [extracellular space] + Chromate [cytosol] => H+ [cytosol] + Chromate [extracellular space]
   Genes: B6K90_RS19605 [WP_088014450_1] or B6K90_RS19610 [WP_088014451_1]

25. Cytosine transport in via proton symport
   Cytosine [extracellular space] + H+ [extracellular space] => Cytosine [cytosol] + H+ [cytosol]
   Genes: B6K90_RS03835 [WP_088011377_1] or cytX [WP_088012404_1]

26. Cytidine transport in via proton symport
   Cytidine [extracellular space] + H+ [extracellular space] => Cytidine [cytosol] + H+ [cytosol]
   Genes: B6K90_RS09735 [WP_088012534_1] or B6K90_RS17330 [WP_088014016_1]

27. D-alanine transport via proton symport
   D-Alanine [extracellular space] + H+ [extracellular space] <=> D-Alanine [cytosol] + H+ [cytosol]
   Genes: B6K90_RS05030 [WP_088011650_1] or B6K90_RS08510 [WP_088012303_1] or B6K90_RS11020 [WP_088012784_1] or B6K90_RS14590 [WP_088013517_1] or B6K90_RS19555 [WP_088014441_1]

28. Dodecanoate transport via proton symport
   Dodecanoate (n-C12:0) [periplasm] + H+ [periplasm] => Dodecanoate (n-C12:0) [cytosol] + H+ [cytosol]

29. Dextrin transport in via proton symport
   H+ [extracellular space] + Dextrin [extracellular space] => H+ [cytosol] + Dextrin [cytosol]

30. Dipeptide transport via ABC system  cgly
   ATP [cytosol] + H2O [cytosol] + Cys-Gly [extracellular space] => ADP [cytosol] + Cys-Gly [cytosol] + H+ [cytosol] + Phosphate [cytosol]
   Genes: B6K90_RS00665 [WP_088010629_1] and B6K90_RS07235 [WP_088012074_1] and opp3C [WP_088012075_1] and WP_088012323.1

31. D-serine transport via proton symport
   H+ [extracellular space] + D-Serine [extracellular space] <=> H+ [cytosol] + D-Serine [cytosol]
   Genes: B6K90_RS08510 [WP_088012303_1] or B6K90_RS11020 [WP_088012784_1] or B6K90_RS14590 [WP_088013517_1]

32. Ethanolamine transport inout via proton symport
   Ethanolamine [extracellular space] + H+ [extracellular space] => Ethanolamine [cytosol] + H+ [cytosol]
   Genes: eutH [WP_088013068_1]

33. Iron (II) transport via ABC system
   ATP [cytosol] + H2O [cytosol] + Fe2+ [extracellular space] => ADP [cytosol] + Fe2+ [cytosol] + H+ [cytosol] + Phosphate [cytosol]
   Genes: B6K90_RS06485 [WP_088011907_1] or feoB [WP_088012407_1] or ychF [WP_088012668_1] or obgE [WP_088014428_1]

34. Ferric iron uptake, plasma membrane
   Fe3+ [extracellular space] => Fe3+ [cytosol]
   Genes: efeO [WP_088011672_1] and efeB [WP_088011673_1] and B6K90_RS08990 [WP_088012410_1]

35. Iron  III  dicitrate transport via ABC system
   ATP [cytosol] + H2O [cytosol] + 2 Citrate [extracellular space] + Fe3+ [extracellular space] => ADP [cytosol] + 2 Citrate [cytosol] + Fe3+ [cytosol] + H+ [cytosol] + Phosphate [cytosol]
   Genes: B6K90_RS18340 [WP_088014212_1] and B6K90_RS18345 [WP_088014213_1] and B6K90_RS18350 [WP_088014214_1]

36. D-fructose transport via PEP:Pyr PTS
   Phosphoenolpyruvate [cytosol] + D-Fructose [extracellular space] => D-Fructose 1-phosphate [cytosol] + Pyruvate [cytosol]
   Genes: WP_088014678.1 or (B6K90_RS16740 [WP_025568635_1] and ptsP [WP_088013901_1] and WP_088014678.1)

37. Fumarate reversible transport via symport
   Fumarate [extracellular space] + H+ [extracellular space] <=> Fumarate [cytosol] + H+ [cytosol]
   Genes: B6K90_RS17970 [WP_088014143_1]

38. D galactose transport in via proton symport
   D-Galactose [extracellular space] + H+ [extracellular space] => D-Galactose [cytosol] + H+ [cytosol]
   Genes: WP_088013629.1

39. Galactitol transport via PEP:Pyr PTS
   Phosphoenolpyruvate [cytosol] + Galactitol [extracellular space] => Galactitol 1-phosphate [cytosol] + Pyruvate [cytosol]

40. D-galacturonate transport via proton symport, reversible
   D-Galacturonate [extracellular space] + H+ [extracellular space] <=> D-Galacturonate [cytosol] + H+ [cytosol]
   Genes: WP_088012034.1 or B6K90_RS16020 [WP_088013766_1]

41. D-glucosamine transport via PEP:Pyr PTS
   Phosphoenolpyruvate [cytosol] + D-Glucosamine [extracellular space] => D-Glucosamine 6-phosphate [cytosol] + Pyruvate [cytosol]
   Genes: B6K90_RS16740 [WP_025568635_1] and WP_088012702.1 and ptsP [WP_088013901_1]

42. D gluconate transport via proton symport
   H+ [extracellular space] + D Gluconate [extracellular space] => H+ [cytosol] + D Gluconate [cytosol]
   Genes: B6K90_RS11115 [WP_088012801_1]

43. D-gluconate transport via proton symport, reversible
   D-Gluconate [extracellular space] + H+ [extracellular space] <=> D-Gluconate [cytosol] + H+ [cytosol]

44. D-glucose transport via PEP:Pyr PTS
   Phosphoenolpyruvate [cytosol] + D-Glucose [extracellular space] => D-Glucose 6-phosphate [cytosol] + Pyruvate [cytosol]
   Genes: B6K90_RS16740 [WP_025568635_1] and ptsG [WP_088013900_1] and ptsP [WP_088013901_1]

45. D-glucuronate transport via proton symport, reversible
   D-Glucuronate [extracellular space] + H+ [extracellular space] <=> D-Glucuronate [cytosol] + H+ [cytosol]
   Genes: kdgT [WP_088011321_1] or WP_088012034.1 or B6K90_RS16020 [WP_088013766_1]

46. L-glutamine transport via ABC system, EC 3.6.3.21
   ATP [cytosol] + H2O [cytosol] + L-Glutamine [extracellular space] => ADP [cytosol] + L-Glutamine [cytosol] + H+ [cytosol] + Phosphate [cytosol]
   Genes: (B6K90_RS07630 [WP_025672149_1] and B6K90_RS07635 [WP_088012143_1] and WP_088012144.1) or (B6K90_RS03420 [WP_088011210_1] and B6K90_RS03425 [WP_088011213_1] and B6K90_RS03430 [WP_088011215_1] and B6K90_RS03435 [WP_088011217_1])

47. L-glutamate transport via ABC system, EC 3.6.3.21
   ATP [cytosol] + H2O [cytosol] + L-Glutamate [extracellular space] => ADP [cytosol] + L-Glutamate [cytosol] + H+ [cytosol] + Phosphate [cytosol]
   Genes: B6K90_RS00250 [WP_088010553_1] and B6K90_RS12975 [WP_088013196_1]

48. L glutamate transport via proton symport  reversible
   L-Glutamate [extracellular space] + H+ [extracellular space] <=> L-Glutamate [cytosol] + H+ [cytosol]
   Genes: gltP [WP_088012021_1] or B6K90_RS20445 [WP_088014590_1]

49. Na+/glutamate symport
   L-Glutamate [extracellular space] + Sodium [extracellular space] => L-Glutamate [cytosol] + Sodium [cytosol]
   Genes: gltP [WP_088012021_1] or B6K90_RS16055 [WP_088013772_1]

50. Glycine betaine transport via ABC system
   ATP [cytosol] + H2O [cytosol] + Glycine betaine [extracellular space] => ADP [cytosol] + Glycine betaine [cytosol] + H+ [cytosol] + Phosphate [cytosol]
   Genes: (B6K90_RS05335 [WP_088011702_1] and B6K90_RS05340 [WP_088011703_1]) or (B6K90_RS24445 [WP_088013410_1] and proV [WP_088013411_1])

51. Glycine betaine transport via proton symport, reversible
   Glycine betaine [extracellular space] + H+ [extracellular space] <=> Glycine betaine [cytosol] + H+ [cytosol]
   Genes: B6K90_RS24605 [WP_088014348_1] or WP_088014350.1

52. Sn-Glycerol 3-phosphate transport via ABC system, EC 3.6.3.20
   ATP [cytosol] + H2O [cytosol] + Glycerol 3-phosphate [extracellular space] => ADP [cytosol] + Glycerol 3-phosphate [cytosol] + H+ [cytosol] + Phosphate [cytosol]
   Genes: B6K90_RS07615 [WP_088012140_1] and B6K90_RS11985 [WP_088013004_1] and B6K90_RS11995 [WP_088013005_1] and WP_088013110.1

53. Hexadecanoate transport via proton symport
   H+ [periplasm] + Hexadecanoate (n-C16:0) [periplasm] => H+ [cytosol] + Hexadecanoate (n-C16:0) [cytosol]
   Genes: B6K90_RS09780 [WP_088012542_1]

54. Hexanesulfonate transport via ABC system
   ATP [cytosol] + H2O [cytosol] + Hexanesulfonate [extracellular space] => ADP [cytosol] + H+ [cytosol] + Phosphate [cytosol] + Hexanesulfonate [cytosol]

55. L histidine reversible transport via proton symport
   H+ [extracellular space] + L-Histidine [extracellular space] <=> H+ [cytosol] + L-Histidine [cytosol]
   Genes: mmuP [WP_088012027_1] or B6K90_RS09520 [WP_088012503_1] or B6K90_RS13345 [WP_088013267_1]

56. Hydroquinone transport inout via proton symport
   H+ [extracellular space] + Hydroquinone [extracellular space] <=> H+ [cytosol] + Hydroquinone [cytosol]

57. L isoleucine reversible transport via proton symport
   H+ [extracellular space] + L-Isoleucine [extracellular space] <=> H+ [cytosol] + L-Isoleucine [cytosol]
   Genes: brnQ [WP_088012192_1] or brnQ [WP_088012785_1] or (B6K90_RS17210 [WP_088013994_1] and azlC [WP_088013995_1])

58. Potassium ABC transporter, EC 3.6.3.12
   ATP [cytosol] + H2O [cytosol] + Potassium [extracellular space] => ADP [cytosol] + H+ [cytosol] + Potassium [cytosol] + Phosphate [cytosol]
   Genes: kdpC [WP_088011647_1] and kdpB [WP_088011951_1] and kdpA [WP_088012317_1]

59. Potassium transport via uniport (facilitated diffusion)
   Potassium [extracellular space] => Potassium [cytosol]
   Genes: WP_088014974.1

60. Lactose transport via ABC system (import)
   ATP [cytosol] + H2O [cytosol] + Lactose [extracellular space] => ADP [cytosol] + H+ [cytosol] + Lactose [cytosol] + Phosphate [cytosol]
   Genes: (B6K90_RS10270 [WP_088012630_1] and WP_088012648.1 and B6K90_RS10365 [WP_088012706_1]) or (WP_088012648.1 and B6K90_RS10375 [WP_088012649_1] and B6K90_RS16990 [WP_088013954_1])

61. L leucine reversible transport via proton symport
   H+ [extracellular space] + L-Leucine [extracellular space] <=> H+ [cytosol] + L-Leucine [cytosol]
   Genes: brnQ [WP_088012192_1] or brnQ [WP_088012785_1] or (B6K90_RS17210 [WP_088013994_1] and azlC [WP_088013995_1])

62. L LACt3
   L-Lactate [cytosol] + H+ [extracellular space] => H+ [cytosol] + L-Lactate [extracellular space]
   Genes: B6K90_RS09655 [WP_088012522_1]

63. L lysine transport out via proton antiport reversible
   L-Lysine [cytosol] + H+ [extracellular space] => H+ [cytosol] + L-Lysine [extracellular space]
   Genes: B6K90_RS04520 [WP_088011562_1] or B6K90_RS07725 [WP_088012157_1]

64. L malate reversible transport via proton symport
   H+ [extracellular space] + L-Malate [extracellular space] <=> H+ [cytosol] + L-Malate [cytosol]
   Genes: B6K90_RS17970 [WP_088014143_1]

65. Malate transport via diffusion (periplasm to cytosol)
   H+ [periplasm] + L-Malate [periplasm] <=> H+ [cytosol] + L-Malate [cytosol]

66. Maltose transport via ABC system, EC 3.6.3.19
   ATP [cytosol] + H2O [cytosol] + Maltose [extracellular space] => ADP [cytosol] + H+ [cytosol] + Maltose [cytosol] + Phosphate [cytosol]
   Genes: (B6K90_RS11985 [WP_088013004_1] and B6K90_RS11995 [WP_088013005_1] and WP_088013110.1) or (B6K90_RS07615 [WP_088012140_1] and B6K90_RS11985 [WP_088013004_1] and B6K90_RS11995 [WP_088013005_1] and WP_088013110.1)

67. MALTHPabc
   ATP [cytosol] + H2O [cytosol] + Maltoheptaose [extracellular space] => ADP [cytosol] + H+ [cytosol] + Maltoheptaose [cytosol] + Phosphate [cytosol]

68. L-methionine transport via ABC system
   ATP [cytosol] + H2O [cytosol] + L-Methionine [extracellular space] => ADP [cytosol] + H+ [cytosol] + L-Methionine [cytosol] + Phosphate [cytosol]
   Genes: (B6K90_RS18640 [WP_088014274_1] and B6K90_RS18645 [WP_088014275_1] and B6K90_RS18650 [WP_088014276_1]) or (B6K90_RS19945 [WP_088014507_1] and B6K90_RS19950 [WP_088014508_1] and WP_088014509.1)

69. L methionine S oxide transport via ABC system
   ATP [cytosol] + H2O [cytosol] + L Methionine S oxide [extracellular space] => ADP [cytosol] + H+ [cytosol] + Phosphate [cytosol] + L Methionine S oxide [cytosol]
   Genes: B6K90_RS19945 [WP_088014507_1] and B6K90_RS19950 [WP_088014508_1] and WP_088014509.1

70. Magnesium transport via ABC system, EC 3.6.3.2
   ATP [cytosol] + H2O [cytosol] + Magnesium [extracellular space] => ADP [cytosol] + H+ [cytosol] + Magnesium [cytosol] + Phosphate [cytosol]
   Genes: B6K90_RS00645 [WP_088010626_1]

71. Magnesium transport in/out via permease (no H+)
   Magnesium [extracellular space] => Magnesium [cytosol]
   Genes: WP_088012735.1 or corA [WP_088013905_1]

72. Manganese transport via ABC system, EC 3.6.3.35
   ATP [cytosol] + H2O [cytosol] + Mn2+ [extracellular space] => ADP [cytosol] + H+ [cytosol] + Mn2+ [cytosol] + Phosphate [cytosol]
   Genes: B6K90_RS00675 [WP_088010631_1] or (B6K90_RS02790 [WP_088010995_1] and B6K90_RS02795 [WP_088010996_1])

73. Mannitol transport via PEP:Pyr PTS
   Phosphoenolpyruvate [cytosol] + D-Mannitol [extracellular space] => D-Mannitol 1-phosphate [cytosol] + Pyruvate [cytosol]
   Genes: B6K90_RS16740 [WP_025568635_1] and WP_088012439.1 and ptsP [WP_088013901_1]

74. Manganese transport in via proton symport
   H+ [extracellular space] + Mn2+ [extracellular space] => H+ [cytosol] + Mn2+ [cytosol]
   Genes: B6K90_RS18605 [WP_088014268_1]

75. Molybdate transport via ABC system, EC 3.6.3.29
   ATP [cytosol] + H2O [cytosol] + Molybdate [extracellular space] => ADP [cytosol] + H+ [cytosol] + Molybdate [cytosol] + Phosphate [cytosol]
   Genes: modB [WP_088011134_1] and modA [WP_088012287_1] and B6K90_RS08430 [WP_088012288_1]

76. Methanesulfonate transport via ABC system
   ATP [cytosol] + H2O [cytosol] + Methanesulfonate [extracellular space] => ADP [cytosol] + H+ [cytosol] + Methanesulfonate [cytosol] + Phosphate [cytosol]

77. Sodium proton antiporter (H:NA is 2)
   Sodium [cytosol] + 2 H+ [extracellular space] => 2 H+ [cytosol] + Sodium [extracellular space]
   Genes: WP_088013625.1 and B6K90_RS22090 [WP_088014875_1]

78. Nickel transport via ABC system, EC 3.6.3.24
   ATP [cytosol] + H2O [cytosol] + Nickel [extracellular space] => ADP [cytosol] + H+ [cytosol] + Nickel [cytosol] + Phosphate [cytosol]
   Genes: B6K90_RS04250 [WP_088011516_1]

79. O-antigen unit (O5) translocase
   H+ [periplasm] + Undecaprenyl diphosphate galactose-rhamnose-mannose-abequose-acetyl [cytosol] => H+ [cytosol] + Undecaprenyl diphosphate galactose-rhamnose-mannose-abequose-acetyl [periplasm]

80. O-antigen unit (O5) translocase
   Undecaprenyl diphosphate galactose-rhamnose-mannose-abequose-acetyl [periplasm] => Undecaprenyl diphosphate galactose-rhamnose-mannose-abequose-acetyl [extracellular space]

81. Octadecanoate transport via proton symport
   H+ [periplasm] + Octadecanoate (n-C18:0) [periplasm] => H+ [cytosol] + Octadecanoate (n-C18:0) [cytosol]

82. Octadecenoate transport via proton symport
   H+ [periplasm] + Octadecenoate (n-C18:1) [periplasm] => H+ [cytosol] + Octadecenoate (n-C18:1) [cytosol]

83. Pdima translocase
   Phthiocerol dimycocerosate A (Mtb) [cytosol] => Phthiocerol dimycocerosate A (Mtb) [extracellular space]

84. L phenylalanine reversible transport via proton symport
   H+ [extracellular space] + L-Phenylalanine [extracellular space] <=> H+ [cytosol] + L-Phenylalanine [cytosol]
   Genes: B6K90_RS09520 [WP_088012503_1] or B6K90_RS16235 [WP_088013814_1]

85. Phosphate transport via ABC system, EC 3.6.3.27
   ATP [cytosol] + H2O [cytosol] + Phosphate [extracellular space] => ADP [cytosol] + H+ [cytosol] + 2 Phosphate [cytosol]
   Genes: B6K90_RS18360 [WP_088014216_1]

86. L-proline transport via ABC system
   ATP [cytosol] + H2O [cytosol] + L-Proline [extracellular space] => ADP [cytosol] + H+ [cytosol] + Phosphate [cytosol] + L-Proline [cytosol]
   Genes: B6K90_RS05335 [WP_088011702_1] and B6K90_RS05340 [WP_088011703_1]

87. Raffinose transport in via proton symport
   H+ [extracellular space] + Raffinose [extracellular space] => H+ [cytosol] + Raffinose [cytosol]

88. Riboflavin transport in via proton symport
   H+ [extracellular space] + Riboflavin [extracellular space] => H+ [cytosol] + Riboflavin [cytosol]
   Genes: B6K90_RS01160 [WP_088010708_1]

89. Salicin transport via PEP:Pyr PTS
   Phosphoenolpyruvate [cytosol] + Salicin [extracellular space] => Pyruvate [cytosol] + Salicin 6-phosphate [cytosol]
   Genes: B6K90_RS16740 [WP_025568635_1] and B6K90_RS12960 [WP_088013193_1] and ptsP [WP_088013901_1]

90. L serine reversible transport via proton symport
   H+ [extracellular space] + L-Serine [extracellular space] <=> H+ [cytosol] + L-Serine [cytosol]
   Genes: B6K90_RS11020 [WP_088012784_1] or B6K90_RS14590 [WP_088013517_1]

91. Sulfate transport in via proton symport
   H+ [extracellular space] + Sulfate [extracellular space] => H+ [cytosol] + Sulfate [cytosol]
   Genes: WP_088011916.1 or B6K90_RS16045 [WP_088013770_1]

92. Sulfur diffusion
   Sulfur [extracellular space] <=> Sulfur [cytosol]
   Genes: none (spontaneous)

93. Sucrose transport via PEP:Pyr PTS
   Phosphoenolpyruvate [cytosol] + Sucrose [extracellular space] => Pyruvate [cytosol] + Sucrose 6-phosphate [cytosol]
   Genes: B6K90_RS03900 [WP_088011457_1] or (B6K90_RS16740 [WP_025568635_1] and B6K90_RS03540 [WP_088011254_1] and ptsP [WP_088013901_1])

94. Taurine transport via ABC system, EC 3.6.3.36
   ATP [cytosol] + H2O [cytosol] + Taurine [extracellular space] => ADP [cytosol] + H+ [cytosol] + Phosphate [cytosol] + Taurine [cytosol]

95. Thymidine transport in via proton symport
   H+ [extracellular space] + Thymidine [extracellular space] => H+ [cytosol] + Thymidine [cytosol]
   Genes: B6K90_RS09735 [WP_088012534_1] or B6K90_RS17330 [WP_088014016_1]

96. Thymine transport inout via proton symport
   H+ [extracellular space] + Thymine [extracellular space] <=> H+ [cytosol] + Thymine [cytosol]

97. L tryptophan reversible transport via proton symport
   H+ [extracellular space] + L-Tryptophan [extracellular space] <=> H+ [cytosol] + L-Tryptophan [cytosol]
   Genes: B6K90_RS09520 [WP_088012503_1]

98. L tyrosine reversible transport via proton symport
   H+ [extracellular space] + L-Tyrosine [extracellular space] <=> H+ [cytosol] + L-Tyrosine [cytosol]
   Genes: B6K90_RS09520 [WP_088012503_1] or B6K90_RS16235 [WP_088013814_1]

99. Uracil transport in via proton symport
   H+ [extracellular space] + Uracil [extracellular space] => H+ [cytosol] + Uracil [cytosol]
   Genes: WP_088013021.1

100. Urate permease
   H+ [extracellular space] + Urate [extracellular space] <=> H+ [cytosol] + Urate [cytosol]
   Genes: B6K90_RS10310 [WP_088012637_1]

101. L valine reversible transport via proton symport
   H+ [extracellular space] + L-Valine [extracellular space] <=> H+ [cytosol] + L-Valine [cytosol]
   Genes: brnQ [WP_088012192_1] or brnQ [WP_088012785_1] or (B6K90_RS17210 [WP_088013994_1] and azlC [WP_088013995_1])

102. Xanthine transport in via proton symport
   H+ [extracellular space] + Xanthine [extracellular space] => H+ [cytosol] + Xanthine [cytosol]
   Genes: B6K90_RS10310 [WP_088012637_1]

103. D-xylose transport in via proton symport
   H+ [extracellular space] + D-Xylose [extracellular space] => H+ [cytosol] + D-Xylose [cytosol]
   Genes: WP_088013629.1

104. Zinc transport via ABC system, EC 3.6.3.5
   ATP [cytosol] + H2O [cytosol] + Zinc [extracellular space] => ADP [cytosol] + H+ [cytosol] + Phosphate [cytosol] + Zinc [cytosol]
   Genes: B6K90_RS00675 [WP_088010631_1] or (B6K90_RS02790 [WP_088010995_1] and B6K90_RS02795 [WP_088010996_1]) or (B6K90_RS06425 [WP_088011897_1] and B6K90_RS06430 [WP_088011898_1] and B6K90_RS06435 [WP_088011945_1])

105. Copper transport via ABC system, EC 3.6.3.4
   ATP [cytosol] + H2O [cytosol] + Cu2+ [extracellular space] => ADP [cytosol] + Cu2+ [cytosol] + H+ [cytosol] + Phosphate [cytosol]

106. Copper export via ATPase, EC 3.6.3.4
   ATP [cytosol] + Cu2+ [cytosol] + H2O [cytosol] => ADP [cytosol] + H+ [cytosol] + Phosphate [cytosol] + Cu2+ [extracellular space]
   Genes: B6K90_RS18045 [WP_088014158_1] or B6K90_RS18050 [WP_088014159_1] or B6K90_RS19675 [WP_088014462_1]

107. Nitrite transport in via proton symport, reversible
   H+ [extracellular space] + Nitrite [extracellular space] <=> H+ [cytosol] + Nitrite [cytosol]
   Genes: B6K90_RS17180 [WP_088013990_1] or B6K90_RS17400 [WP_088014029_1]

108. Nitrite transport out via proton antiport
   Nitrite [cytosol] + H+ [extracellular space] => H+ [cytosol] + Nitrite [extracellular space]
   Genes: B6K90_RS01535 [WP_088010779_1] or B6K90_RS17180 [WP_088013990_1]

Genes: B6K90_RS16740, nagE, ptsP, B6K90_RS17330, B6K90_RS16235, WP_088013629.1, B6K90_RS12960, B6K90_RS15890, B6K90_RS11935, cax, B6K90_RS07790, B6K90_RS13420, B6K90_RS17700, B6K90_RS05335, B6K90_RS05340, cbiQ, B6K90_RS20475, B6K90_RS20480, B6K90_RS19605, B6K90_RS19610, B6K90_RS03835, cytX, B6K90_RS18045, B6K90_RS18050, B6K90_RS19675, B6K90_RS09735, B6K90_RS05030, B6K90_RS08510, B6K90_RS11020, B6K90_RS14590, B6K90_RS19555, B6K90_RS00665, B6K90_RS07235, opp3C, WP_088012323.1, eutH, B6K90_RS06485, feoB, ychF, obgE, efeO, efeB, B6K90_RS08990, B6K90_RS18340, B6K90_RS18345, B6K90_RS18350, WP_088014678.1, B6K90_RS17970, WP_088012034.1, B6K90_RS16020, WP_088012702.1, B6K90_RS11115, ptsG, kdgT, B6K90_RS07630, B6K90_RS07635, WP_088012144.1, B6K90_RS03420, B6K90_RS03425, B6K90_RS03430, B6K90_RS03435, B6K90_RS00250, B6K90_RS12975, gltP, B6K90_RS20445, B6K90_RS16055, B6K90_RS24445, proV, B6K90_RS24605, WP_088014350.1, B6K90_RS07615, B6K90_RS11985, B6K90_RS11995, WP_088013110.1, B6K90_RS09780, mmuP, B6K90_RS09520, B6K90_RS13345, brnQ, B6K90_RS17210, azlC, kdpC, kdpB, kdpA, WP_088014974.1, B6K90_RS10270, WP_088012648.1, B6K90_RS10365, B6K90_RS10375, B6K90_RS16990, B6K90_RS09655, B6K90_RS04520, B6K90_RS07725, B6K90_RS18640, B6K90_RS18645, B6K90_RS18650, B6K90_RS19945, B6K90_RS19950, WP_088014509.1, B6K90_RS00645, WP_088012735.1, corA, B6K90_RS00675, B6K90_RS02790, B6K90_RS02795, WP_088012439.1, B6K90_RS18605, modB, modA, B6K90_RS08430, WP_088013625.1, B6K90_RS22090, B6K90_RS04250, B6K90_RS17180, B6K90_RS17400, B6K90_RS01535, B6K90_RS18360, B6K90_RS01160, WP_088011916.1, B6K90_RS16045, B6K90_RS03900, B6K90_RS03540, WP_088013021.1, B6K90_RS10310, B6K90_RS06425, B6K90_RS06430, B6K90_RS06435